Organism: Loktanella atrilutea. Proteins placed by automatic annotation (unreviewed entries).

Other members. Genes: SAMN05444339_10384 (A0A1M4YDP8)

Pathway: urate degradation (purine metabolism) in Loktanella atrilutea.
